Organism: Allopseudospirillum japonicum. Proteins placed by automatic annotation (unreviewed entries).

Sub-pathway: glutathione from L-cysteine and L-glutamate
Step 1 of 2: glutamate--cysteine ligase (EC 6.3.2.2). Genes: gshA (SAMN05421831_10759, A0A1H6SI36)
  L-cysteine + L-glutamate + ATP = gamma-L-glutamyl-L-cysteine + ADP + phosphate + H(+) [RHEA:13285]
Step 2 of 2: glutathione synthase (EC 6.3.2.3). Genes: gshB (SAMN05421831_11133, A0A1H6TP05)
  gamma-L-glutamyl-L-cysteine + glycine + ATP = glutathione + ADP + phosphate + H(+) [RHEA:13557]

Pathway: glutathione biosynthesis (sulfur metabolism) in Allopseudospirillum japonicum.
